Organism: Sphaerisporangium album. Proteins placed by automatic annotation (unreviewed entries).

Sub-pathway: 2-hydroxy-3-oxobutyl phosphate from D-ribulose 5-phosphate
Step 1 of 1: 3,4-dihydroxy-2-butanone-4-phosphate synthase (EC 4.1.99.12); GTP cyclohydrolase II (EC 3.5.4.25). Genes: ribBA (DQ384_00275, A0A367FUS0)
  D-ribulose 5-phosphate = (2S)-2-hydroxy-3-oxobutyl phosphate + formate + H(+) [RHEA:18457]
  GTP + 4 H2O = 2,5-diamino-6-hydroxy-4-(5-phosphoribosylamino)-pyrimidine + formate + 2 phosphate + 3 H(+) [RHEA:23704]

Sub-pathway: riboflavin from 2-hydroxy-3-oxobutyl phosphate and 5-amino-6-(D-ribitylamino)uracil
Step 1 of 2: 6,7-dimethyl-8-ribityllumazine synthase (EC 2.5.1.78). Genes: ribH (DQ384_00280, A0A367FRB8)
  (2S)-2-hydroxy-3-oxobutyl phosphate + 5-amino-6-(D-ribitylamino)uracil = 6,7-dimethyl-8-(1-D-ribityl)lumazine + phosphate + 2 H2O + H(+) [RHEA:26152]

Pathway: riboflavin biosynthesis (cofactor biosynthesis) in Sphaerisporangium album.
